XMP biosynthesis via de novo pathway in Pseudomonas thivervalensis

Class: Purine metabolism. Proteins placed by automatic annotation (unreviewed entries).

Sub-pathway: XMP from IMP
Step 1 of 1: IMP dehydrogenase (EC 1.1.1.205). Genes: guaB (CEQ51_15195, A0A176NJG2)
  IMP + NAD(+) + H2O = XMP + NADH + H(+) [RHEA:11708]
